L-lysine biosynthesis via DAP pathway in Streptomyces showdoensis

Class: Amino-acid biosynthesis. Proteins placed by automatic annotation (unreviewed entries).

Sub-pathway: (S)-tetrahydrodipicolinate from L-aspartate
Step 1 of 4: aspartate kinase (EC 2.7.2.4). Genes: VO63_25000 (A0A2P2GI76), VO63_07100 (A0A2P2GSY8)
  L-aspartate + ATP = 4-phospho-L-aspartate + ADP [RHEA:23776]
Step 2 of 4: aspartate-semialdehyde dehydrogenase (EC 1.2.1.11). Genes: VO63_24995 (A0A2P2GK89), asd (VO63_09740, A0A2P2GRM5)
  L-aspartate 4-semialdehyde + phosphate + NADP(+) = 4-phospho-L-aspartate + NADPH + H(+) [RHEA:24284]

Sub-pathway: LL-2,6-diaminopimelate from (S)-tetrahydrodipicolinate (succinylase route)
Step 1 of 3: 2,3,4,5-tetrahydropyridine-2,6-dicarboxylate N-succinyltransferase (EC 2.3.1.117). Genes: dapD (VO63_12990, A0A2P2GR73)
  (S)-2,3,4,5-tetrahydrodipicolinate + succinyl-CoA + H2O = (S)-2-succinylamino-6-oxoheptanedioate + CoA [RHEA:17325]

Sub-pathway: DL-2,6-diaminopimelate from LL-2,6-diaminopimelate
Step 1 of 1: diaminopimelate epimerase (EC 5.1.1.7). Genes: dapF (VO63_30725, A0A2P2GH35)
  (2S,6S)-2,6-diaminopimelate = meso-2,6-diaminopimelate [RHEA:15393]

Sub-pathway: L-lysine from DL-2,6-diaminopimelate
Step 1 of 1: diaminopimelate decarboxylase (EC 4.1.1.20). Genes: lysA (VO63_19495, A0A2P2GKZ8), lysA (VO63_13540, A0A2P2GPA3)
  meso-2,6-diaminopimelate + H(+) = L-lysine + CO2 [RHEA:15101]
